Organism: Jeotgalicoccus saudimassiliensis 13MG44, genome GCF_000756715.1 (Bacilli); 5 of 12 orthologous groups of one pathway present.

- RlmH, 23S rRNA pseudoU1915 N3-methylase RlmH (COG1576; EC 2.1.1.177): RZ44_RS07795 (WP_035810151.1, 159 aa)
  pseudouridine(1915) in 23S rRNA + S-adenosyl-L-methionine = N(3)-methylpseudouridine(1915) in 23S rRNA + S-adenosyl-L-homocysteine + H(+)
- RlmL, 23S rRNA G2445 N2-methylase RlmL (COG0116; EC 2.1.1.173): RZ44_RS04270 (WP_035808861.1, 374 aa)
  guanosine(2445) in 23S rRNA + S-adenosyl-L-methionine = N(2)-methylguanosine(2445) in 23S rRNA + S-adenosyl-L-homocysteine + H(+)
- RluA, 23S rRNA- or tRNA-specific pseudouridine synthase RluA (COG0564; EC 5.4.99.28;EC 5.4.99.29): RZ44_RS02275 (WP_035808017.1, 301 aa), RZ44_RS05945 (WP_035809516.1, 271 aa), RZ44_RS08275 (WP_035810297.1, 299 aa), RZ44_RS10060 (WP_035810998.1, 225 aa)
  uridine(32) in tRNA = pseudouridine(32) in tRNA; uridine(746) in 23S rRNA = pseudouridine(746) in 23S rRNA
- MrnC, 23S rRNA maturation mini-RNase III (COG1939; EC 3.1.26.-): RZ44_RS08790 (WP_052108934.1, 133 aa)
- YhaM, 23S rRNA maturation 3'-5' exoribonuclease YhaM (COG3481): RZ44_RS05890 (WP_035809487.1, 312 aa)
Not found in this genome: RlmE (COG0293), RlmF (COG3129), RlmJ (COG2961), RlmK (COG1092), RlmM (COG2933), RlmN (COG0820), RlhA (COG0826)

Pathway or system: 23S rRNA modification.
